Organism: Saccharum spontaneum
Source: MapMan bin assignment (PLAZA 5.0)

Genes assigned to this bin (10):
Sspon.01G0032740-1A, Sspon.01G0032740-1P, Sspon.01G0032740-2B, Sspon.01G0032740-3D, Sspon.05G0033620-1C, Sspon.05G0033620-2D, Sspon.06G0002500-1A, Sspon.06G0002500-2B, Sspon.06G0002500-3C, Sspon.06G0002500-4D

MapMan bin: External stimuli response > pathogen > effector-triggered immunity (ETI) network > RIN4-RPM1 immune signalling > RPM1-interacting factor (RIN4)
Identifier: 26.9.2.2.2
Parent bin: External stimuli response > pathogen > effector-triggered immunity (ETI) network > RIN4-RPM1 immune signalling
